Lipoic acid metabolism - Acromyrmex echinatior (Panamanian leafcutter ant)
KEGG pathway aec00785
Organism: Acromyrmex echinatior (Panamanian leafcutter ant) (Eukaryotes > Animals > Insects > Hymenoptera)
The steps and any description are KEGG's general ones. This genome's genes are matched to them by orthology.
Class: Metabolism > Metabolism of cofactors and vitamins

Pyruvate oxidation, pyruvate => acetyl-CoA (module M00307, complete in this genome):
(1) Pyruvate + Thiamin diphosphate => 2-(alpha-Hydroxyethyl)thiamine diphosphate. Pyruvate + Thiamin diphosphate <=> 2-(alpha-Hydroxyethyl)thiamine diphosphate + CO2 (R00014, EC 1.2.4.1). Catalysed by pyruvate dehydrogenase E1 component subunit alpha: 105144383, 105150586; pyruvate dehydrogenase E1 component subunit beta: Pdhb (105146904), 105152572.
(2) 2-(alpha-Hydroxyethyl)thiamine diphosphate + Enzyme N6-(lipoyl)lysine <=> [Dihydrolipoyllysine-residue acetyltransferase] S-acetyldihydrolipoyllysine + Thiamin diphosphate (R03270, EC 1.2.4.1). Catalysed by pyruvate dehydrogenase E1 component subunit alpha: 105144383, 105150586; pyruvate dehydrogenase E1 component subunit beta: Pdhb, 105152572.
(3) [Dihydrolipoyllysine-residue acetyltransferase] S-acetyldihydrolipoyllysine => Acetyl-CoA + Enzyme N6-(dihydrolipoyl)lysine. Acetyl-CoA + Enzyme N6-(dihydrolipoyl)lysine <=> CoA + [Dihydrolipoyllysine-residue acetyltransferase] S-acetyldihydrolipoyllysine (R02569, EC 2.3.1.12). Catalysed by pyruvate dehydrogenase E2 component (dihydrolipoyllysine-residue acetyltransferase): 105146642, muc (105148134).
Alternative to steps 1-3: Pyruvate => Acetyl-CoA. Pyruvate + CoA + NAD+ <=> Acetyl-CoA + CO2 + NADH + H+ (R00209, EC 1.2.1.104). Catalysed by pyruvate dehydrogenase E1 component subunit alpha: 105144383, 105150586; pyruvate dehydrogenase E1 component subunit beta: Pdhb, 105152572; dihydrolipoyl dehydrogenase: 105146605; pyruvate dehydrogenase E2 component (dihydrolipoyllysine-residue acetyltransferase): 105146642, muc.
(4) Enzyme N6-(dihydrolipoyl)lysine <=> Enzyme N6-(lipoyl)lysine. Enzyme N6-(dihydrolipoyl)lysine + NAD+ <=> Enzyme N6-(lipoyl)lysine + NADH + H+ (R07618, EC 1.8.1.4). Catalysed by dihydrolipoyl dehydrogenase: 105146605.

Glycine cleavage system (module M00621, complete in this genome):
(1) Glycine + Lipoylprotein <=> [Protein]-S8-aminomethyldihydrolipoyllysine + CO2 (R03425, EC 1.4.4.2). Catalysed by glycine cleavage system P protein (glycine dehydrogenase): 105154421.
(2) [Protein]-S8-aminomethyldihydrolipoyllysine + Tetrahydrofolate <=> Dihydrolipoylprotein + 5,10-Methylenetetrahydrofolate + Ammonia (R04125, EC 2.1.2.10). Catalysed by glycine cleavage system T protein (aminomethyltransferase): 105143728.
(3) Dihydrolipoylprotein <=> Lipoylprotein. Dihydrolipoylprotein + NAD+ <=> Lipoylprotein + NADH + H+ (R03815, EC 1.8.1.4). Catalysed by dihydrolipoyl dehydrogenase: 105146605.
(4) From the substrate of step 2: Glycine + Tetrahydrofolate => Ammonia + 5,10-Methylenetetrahydrofolate. Glycine + Tetrahydrofolate + NAD+ <=> 5,10-Methylenetetrahydrofolate + Ammonia + CO2 + NADH + H+ (R01221, EC 1.4.1.27). Catalysed by glycine cleavage system P protein (glycine dehydrogenase): 105154421; dihydrolipoyl dehydrogenase: 105146605; glycine cleavage system T protein (aminomethyltransferase): 105143728; glycine cleavage system H protein: ppl (105145766).

Lipoic acid biosynthesis, animals and bacteria, octanoyl-ACP => dihydrolipoyl-H => dihydrolipoyl-E2 (module M00883, complete in this genome):
(1) Octanoyl-[acp] => [Glycine cleavage system H]-N6-octanoyl-L-lysine. Octanoyl-[acp] + Glycine cleavage system H <=> [Glycine cleavage system H]-N6-octanoyl-L-lysine + Acyl-carrier protein (R12428, EC 2.3.1.181). Catalysed by lipoyl(octanoyl) transferase 2: Lipt2 (105147068).
(2) [Glycine cleavage system H]-N6-octanoyl-L-lysine => Dihydrolipoylprotein. [Glycine cleavage system H]-N6-octanoyl-L-lysine + [Fe-S] cluster scaffold protein carrying a [4Fe-4S]2+ cluster + 2 S-Adenosyl-L-methionine + 2 Reduced [2Fe-2S] ferredoxin + 8 H+ <=> Dihydrolipoylprotein + [Fe-S] cluster scaffold protein + 2 Hydrogen sulfide + 4 Fe2+ + 2 L-Methionine + 2 5'-Deoxyadenosine + 2 Oxidized [2Fe-2S] ferredoxin (R12424, EC 2.8.1.8). Catalysed by lipoyl synthase: Las (105147256).
(3) Dihydrolipoylprotein => Enzyme N6-(dihydrolipoyl)lysine. Dihydrolipoylprotein + Lipoyl-carrier protein E2 <=> Glycine cleavage system H + Enzyme N6-(dihydrolipoyl)lysine (R12432, EC 2.3.1.204). Catalysed by lipoyltransferase 1: Lipt1 (105146335).

Lipoic acid biosynthesis, plants and bacteria, octanoyl-ACP => dihydrolipoyl-E2/H (module M00881, partly present):
(1) Octanoyl-[acp] => [Lipoyl-carrier protein E2]-N6-octanoyl-L-lysine. Octanoyl-[acp] + Lipoyl-carrier protein E2 <=> [Lipoyl-carrier protein E2]-N6-octanoyl-L-lysine + Acyl-carrier protein (R12427, EC 2.3.1.181). Catalysed by lipoyltransferase 1: Lipt1.
(2) [Lipoyl-carrier protein E2]-N6-octanoyl-L-lysine => Enzyme N6-(dihydrolipoyl)lysine. [Lipoyl-carrier protein E2]-N6-octanoyl-L-lysine + [Fe-S] cluster scaffold protein carrying a [4Fe-4S]2+ cluster + 2 S-Adenosyl-L-methionine + 2 Reduced [2Fe-2S] ferredoxin + 8 H+ <=> Enzyme N6-(dihydrolipoyl)lysine + [Fe-S] cluster scaffold protein + 2 Hydrogen sulfide + 4 Fe2+ + 2 L-Methionine + 2 5'-Deoxyadenosine + 2 Oxidized [2Fe-2S] ferredoxin (R12423, EC 2.8.1.8). Catalysed by lipoyl synthase: Las.
(3) From the substrate of step 1: Octanoyl-[acp] => [Glycine cleavage system H]-N6-octanoyl-L-lysine. Reaction R12428 (Lipt2), as in step 1 of module M00883.
(4) [Glycine cleavage system H]-N6-octanoyl-L-lysine => Dihydrolipoylprotein. Reaction R12424 (Las), as in step 2 of module M00883.

Further reactions:
Links Enzyme N6-(dihydrolipoyl)lysine + 2-Methylpropanoyl-CoA and [Dihydrolipoyllysine-residue (2-methylpropanoyl)transferase] S-(2-methylpropanoyl)dihydrolipoyllysine. 2-Methylpropanoyl-CoA + Enzyme N6-(dihydrolipoyl)lysine <=> CoA + [Dihydrolipoyllysine-residue (2-methylpropanoyl)transferase] S-(2-methylpropanoyl)dihydrolipoyllysine (R02662, EC 2.3.1.168). Catalysed by 2-oxoisovalerate dehydrogenase E2 component (dihydrolipoyl transacylase): Dbct (105144596).
Links Enzyme N6-(dihydrolipoyl)lysine + (S)-2-Methylbutanoyl-CoA and [Dihydrolipoyllysine-residue (2-methylpropanoyl)transferase] S-(2-methylbutanoyl)dihydrolipoyllysine. (S)-2-Methylbutanoyl-CoA + Enzyme N6-(dihydrolipoyl)lysine <=> CoA + [Dihydrolipoyllysine-residue (2-methylpropanoyl)transferase] S-(2-methylbutanoyl)dihydrolipoyllysine (R03174, EC 2.3.1.168). Catalysed by 2-oxoisovalerate dehydrogenase E2 component (dihydrolipoyl transacylase): Dbct.
Links Enzyme N6-(dihydrolipoyl)lysine + 3-Methylbutanoyl-CoA and [Dihydrolipoyllysine-residue (2-methylpropanoyl)transferase] S-(3-methylbutanoyl)dihydrolipoyllysine. 3-Methylbutanoyl-CoA + Enzyme N6-(dihydrolipoyl)lysine <=> CoA + [Dihydrolipoyllysine-residue (2-methylpropanoyl)transferase] S-(3-methylbutanoyl)dihydrolipoyllysine (R04097, EC 2.3.1.168). Catalysed by 2-oxoisovalerate dehydrogenase E2 component (dihydrolipoyl transacylase): Dbct.
2-Oxoglutarate + Thiamin diphosphate => 3-Carboxy-1-hydroxypropyl-ThPP. 2-Oxoglutarate + Thiamin diphosphate <=> 3-Carboxy-1-hydroxypropyl-ThPP + CO2 (R00621, EC 1.2.4.2). Catalysed by 2-oxoglutarate dehydrogenase E1 component: 105147319, Nc73EF (105153478).
3-Carboxy-1-hydroxypropyl-ThPP + Enzyme N6-(lipoyl)lysine <=> [Dihydrolipoyllysine-residue succinyltransferase] S-succinyldihydrolipoyllysine + Thiamin diphosphate (R03316, EC 1.2.4.2). Catalysed by 2-oxoglutarate dehydrogenase E1 component: 105147319, Nc73EF.
Links Thiamin diphosphate + 3-Methyl-2-oxobutanoic acid and 2-Methyl-1-hydroxypropyl-ThPP. 3-Methyl-2-oxobutanoic acid + Thiamin diphosphate <=> 2-Methyl-1-hydroxypropyl-ThPP + CO2 (R07599, EC 1.2.4.4). Catalysed by 2-oxoisovalerate dehydrogenase E1 component subunit alpha: BckdhA (105145500); 2-oxoisovalerate dehydrogenase E1 component subunit beta: BckdhB (105143319).
Links 2-Methyl-1-hydroxypropyl-ThPP + Enzyme N6-(lipoyl)lysine and Thiamin diphosphate + [Dihydrolipoyllysine-residue (2-methylpropanoyl)transferase] S-(2-methylpropanoyl)dihydrolipoyllysine. 2-Methyl-1-hydroxypropyl-ThPP + Enzyme N6-(lipoyl)lysine <=> [Dihydrolipoyllysine-residue (2-methylpropanoyl)transferase] S-(2-methylpropanoyl)dihydrolipoyllysine + Thiamin diphosphate (R07600, EC 1.2.4.4). Catalysed by 2-oxoisovalerate dehydrogenase E1 component subunit alpha: BckdhA; 2-oxoisovalerate dehydrogenase E1 component subunit beta: BckdhB.
Links Thiamin diphosphate + 4-Methyl-2-oxopentanoate and 3-Methyl-1-hydroxybutyl-ThPP. 4-Methyl-2-oxopentanoate + Thiamin diphosphate <=> 3-Methyl-1-hydroxybutyl-ThPP + CO2 (R07601, EC 1.2.4.4). Catalysed by 2-oxoisovalerate dehydrogenase E1 component subunit alpha: BckdhA; 2-oxoisovalerate dehydrogenase E1 component subunit beta: BckdhB.
Links 3-Methyl-1-hydroxybutyl-ThPP + Enzyme N6-(lipoyl)lysine and Thiamin diphosphate + [Dihydrolipoyllysine-residue (2-methylpropanoyl)transferase] S-(3-methylbutanoyl)dihydrolipoyllysine. 3-Methyl-1-hydroxybutyl-ThPP + Enzyme N6-(lipoyl)lysine <=> [Dihydrolipoyllysine-residue (2-methylpropanoyl)transferase] S-(3-methylbutanoyl)dihydrolipoyllysine + Thiamin diphosphate (R07602, EC 1.2.4.4). Catalysed by 2-oxoisovalerate dehydrogenase E1 component subunit alpha: BckdhA; 2-oxoisovalerate dehydrogenase E1 component subunit beta: BckdhB.
Links Thiamin diphosphate + (S)-3-Methyl-2-oxopentanoic acid and 2-Methyl-1-hydroxybutyl-ThPP. (S)-3-Methyl-2-oxopentanoic acid + Thiamin diphosphate <=> 2-Methyl-1-hydroxybutyl-ThPP + CO2 (R07603, EC 1.2.4.4). Catalysed by 2-oxoisovalerate dehydrogenase E1 component subunit alpha: BckdhA; 2-oxoisovalerate dehydrogenase E1 component subunit beta: BckdhB.
Links 2-Methyl-1-hydroxybutyl-ThPP + Enzyme N6-(lipoyl)lysine and Thiamin diphosphate + [Dihydrolipoyllysine-residue (2-methylpropanoyl)transferase] S-(2-methylbutanoyl)dihydrolipoyllysine. 2-Methyl-1-hydroxybutyl-ThPP + Enzyme N6-(lipoyl)lysine <=> [Dihydrolipoyllysine-residue (2-methylpropanoyl)transferase] S-(2-methylbutanoyl)dihydrolipoyllysine + Thiamin diphosphate (R07604, EC 1.2.4.4). Catalysed by 2-oxoisovalerate dehydrogenase E1 component subunit alpha: BckdhA; 2-oxoisovalerate dehydrogenase E1 component subunit beta: BckdhB.
Thiamin diphosphate + 2-Oxoadipate => 4-Carboxy-1-hydroxybutyryl-ThPP. 2-Oxoadipate + Thiamin diphosphate <=> 4-Carboxy-1-hydroxybutyryl-ThPP + CO2 (R13166, EC 1.2.4.-). Catalysed by 2-oxoadipate dehydrogenase E1 component: 105153258.
4-Carboxy-1-hydroxybutyryl-ThPP + Enzyme N6-(lipoyl)lysine <=> [Dihydrolipoyllysine-residue succinyltransferase] S-glutaryldihydrolipoyllysine + Thiamin diphosphate (R13167, EC 1.2.4.-). Catalysed by 2-oxoadipate dehydrogenase E1 component: 105153258.
[Dihydrolipoyllysine-residue succinyltransferase] S-glutaryldihydrolipoyllysine => Enzyme N6-(dihydrolipoyl)lysine + Glutaryl-CoA. Glutaryl-CoA + Enzyme N6-(dihydrolipoyl)lysine <=> CoA + [Dihydrolipoyllysine-residue succinyltransferase] S-glutaryldihydrolipoyllysine (R02571, EC 2.3.1.61). Catalysed by 2-oxoglutarate dehydrogenase E2 component (dihydrolipoamide succinyltransferase): 105144144.
[Dihydrolipoyllysine-residue succinyltransferase] S-succinyldihydrolipoyllysine => Succinyl-CoA + Enzyme N6-(dihydrolipoyl)lysine. Succinyl-CoA + Enzyme N6-(dihydrolipoyl)lysine <=> CoA + [Dihydrolipoyllysine-residue succinyltransferase] S-succinyldihydrolipoyllysine (R02570, EC 2.3.1.61). Catalysed by 2-oxoglutarate dehydrogenase E2 component (dihydrolipoamide succinyltransferase): 105144144.
Lipoyl-AMP => Enzyme N6-(lipoyl)lysine. Lipoyl-AMP + Lipoyl-carrier protein E2 <=> Enzyme N6-(lipoyl)lysine + AMP (R12450). Catalysed by lipoyltransferase 1: Lipt1.

Modules complete in this genome:
Glycine cleavage system (M00621)
Pyruvate oxidation, pyruvate => acetyl-CoA (M00307)
Lipoic acid biosynthesis, eukaryotes, octanoyl-ACP => dihydrolipoyl-H (M00882)
Lipoic acid biosynthesis, animals and bacteria, octanoyl-ACP => dihydrolipoyl-H => dihydrolipoyl-E2 (M00883)
